Ubiquinone and other terpenoid-quinone biosynthesis - Monopterus albus (swamp eel)
KEGG pathway malb00130
Organism: Monopterus albus (swamp eel) (Eukaryotes > Animals > Fishes > other Teleostei)
Projected from a reference pathway through KEGG orthologs, so not all of it need apply to this organism.
Class: Metabolism > Metabolism of cofactors and vitamins

[Ubiquinone biosynthesis, eukaryotes, 4-hydroxybenzoate + polyprenyl-PP => ubiquinone (module M00128, partly present)]
Step 1: 4-Hydroxybenzoate + all-trans-Polyprenyl diphosphate => 4-Hydroxy-3-polyprenylbenzoate. all-trans-Polyprenyl diphosphate + 4-Hydroxybenzoate <=> 4-Hydroxy-3-polyprenylbenzoate + Diphosphate (R05000, EC 2.5.1.39). Catalysed by 4-hydroxybenzoate polyprenyltransferase: coq2 (109959108).
Step 2: 4-Hydroxy-3-polyprenylbenzoate => 3,4-Dihydroxy-5-polyprenylbenzoate. 4-Hydroxy-3-polyprenylbenzoate + 2 Reduced [2Fe-2S] ferredoxin + Oxygen + 2 H+ <=> 3,4-Dihydroxy-5-polyprenylbenzoate + 2 Oxidized [2Fe-2S] ferredoxin + H2O (R08770, EC 1.14.15.45). Catalysed by 4-hydroxy-3-polyprenylbenzoate 5-hydroxylase / 2-methoxy-6-polyprenylphenol 4-hydroxylase: coq6 (109955088).
Step 3: 3,4-Dihydroxy-5-polyprenylbenzoate => 3-Methoxy-4-hydroxy-5-polyprenylbenzoate. Reaction R08771. No gene is listed for this step.
Step 4: 3-Methoxy-4-hydroxy-5-polyprenylbenzoate => 2-Polyprenyl-6-methoxyphenol. 3-Methoxy-4-hydroxy-5-polyprenylbenzoate <=> 2-Polyprenyl-6-methoxyphenol + CO2 (R08772, EC 4.1.1.130). Catalysed by 4-hydroxy-3-methoxy-5-polyprenylbenzoate decarboxylase: coq4 (109960642).
Step 5: 2-Polyprenyl-6-methoxyphenol => 2-Methoxy-6-all-trans-polyprenyl-1,4-benzoquinol. 2-Polyprenyl-6-methoxyphenol + 2 Reduced [2Fe-2S] ferredoxin + Oxygen + 2 H+ <=> 2-Methoxy-6-all-trans-polyprenyl-1,4-benzoquinol + 2 Oxidized [2Fe-2S] ferredoxin + H2O (R13426, EC 1.14.15.46). Catalysed by 4-hydroxy-3-polyprenylbenzoate 5-hydroxylase / 2-methoxy-6-polyprenylphenol 4-hydroxylase: coq6.
Step 6: 2-Methoxy-6-all-trans-polyprenyl-1,4-benzoquinol => 5-Methoxy-2-methyl-3-(all-trans-polyprenyl)benzene-1,4-diol. S-Adenosyl-L-methionine + 2-Methoxy-6-all-trans-polyprenyl-1,4-benzoquinol <=> S-Adenosyl-L-homocysteine + 5-Methoxy-2-methyl-3-(all-trans-polyprenyl)benzene-1,4-diol (R09737, EC 2.1.1.201). Catalysed by 2-methoxy-6-polyprenyl-1,4-benzoquinol methylase: coq5 (109973992).
Step 7: 5-Methoxy-2-methyl-3-(all-trans-polyprenyl)benzene-1,4-diol <=> 2-Polyprenyl-3-methyl-6-methoxy-1,4-benzoquinone. Reaction R13456. No gene is listed for this step.
Step 8: 2-Polyprenyl-3-methyl-6-methoxy-1,4-benzoquinone => 2-Polyprenyl-3-methyl-5-hydroxy-6-methoxy-1,4-benzoquinone. 2-Polyprenyl-3-methyl-6-methoxy-1,4-benzoquinone + NADH + Oxygen <=> 2-Polyprenyl-3-methyl-5-hydroxy-6-methoxy-1,4-benzoquinone + NAD+ + H2O (R13408, EC 1.14.13.253). Catalysed by 3-demethoxyubiquinone 3-hydroxylase (NADH): coq7 (109957908).
Step 9: 2-Polyprenyl-3-methyl-5-hydroxy-6-methoxy-1,4-benzoquinone <=> Ubiquinone. Reaction R08781. No gene is listed for this step.

[Further reactions]
- 5-Methoxy-2-methyl-3-(all-trans-polyprenyl)benzene-1,4-diol => 3-Demethylubiquinol. 5-Methoxy-2-methyl-3-(all-trans-polyprenyl)benzene-1,4-diol + Reduced acceptor + Oxygen <=> 3-Demethylubiquinol + Acceptor + H2O (R12067, EC 1.14.99.60). Catalysed by 3-demethoxyubiquinol 3-hydroxylase: coq7.
- Phylloquinol => Vitamin K1 epoxide. Gla protein + Vitamin K1 epoxide + H2O <=> Gla protein precursor + Phylloquinol + CO2 + Oxygen (R05144, EC 4.1.1.90). Catalysed by vitamin K-dependent gamma-carboxylase: ggcx (109963473).
- Vitamin K1 epoxide => Phylloquinone. Phylloquinone + Oxidized dithiothreitol + H2O <=> Vitamin K1 epoxide + Dithiothreitol (R03511, EC 1.17.4.4). Catalysed by vitamin-K-epoxide reductase (warfarin-sensitive): vkorc1l1 (109960444), vkorc1 (109963618).
- Phylloquinone => Phylloquinol. Phylloquinone + NADH + H+ <=> Phylloquinol + NAD+ (R03816, EC 1.6.5.2). Catalysed by NAD(P)H dehydrogenase (quinone): nqo1 (109951234), 109951369.
- Links 2-Polyprenyl-3-methyl-6-methoxy-1,4-benzoquinone and 2-Polyprenyl-3-methyl-5-hydroxy-6-methoxy-1,4-benzoquinone. 2-Polyprenyl-3-methyl-6-methoxy-1,4-benzoquinone + Reduced acceptor + Oxygen <=> 2-Polyprenyl-3-methyl-5-hydroxy-6-methoxy-1,4-benzoquinone + Acceptor + H2O (R08775, EC 1.14.13.-). Catalysed by 3-demethoxyubiquinol 3-hydroxylase: coq7.
- Menaquinol => 2,3-Epoxymenaquinone. 2,3-Epoxymenaquinone + Gla protein + H2O <=> Menaquinol + Gla protein precursor + CO2 + Oxygen (R09991, EC 4.1.1.90). Catalysed by vitamin K-dependent gamma-carboxylase: ggcx.
- 2,3-Epoxymenaquinone => Menaquinone. 2,3-Epoxymenaquinone + Dithiothreitol <=> Menaquinone + Oxidized dithiothreitol + H2O (R09992, EC 1.17.4.4). Catalysed by vitamin-K-epoxide reductase (warfarin-sensitive): vkorc1l1, vkorc1.
- Menaquinone => Menaquinol. Menaquinone + H+ + NADH <=> Menaquinol + NAD+ (R02964, EC 1.6.5.2). Catalysed by NAD(P)H dehydrogenase (quinone): nqo1, 109951369.
- L-Tyrosine => 3-(4-Hydroxyphenyl)pyruvate. L-Tyrosine + 2-Oxoglutarate <=> 3-(4-Hydroxyphenyl)pyruvate + L-Glutamate (R00734, EC 2.6.1.5). Catalysed by tyrosine aminotransferase: tat (109967291).
- 3-(4-Hydroxyphenyl)pyruvate => Homogentisate. 3-(4-Hydroxyphenyl)pyruvate + Oxygen <=> Homogentisate + CO2 (R02521, EC 1.13.11.27). Catalysed by 4-hydroxyphenylpyruvate dioxygenase: hpdb (109954824), hpda (109960470).
- 2-Polyprenyl-6-methoxyphenol + Oxygen <=> 2-Polyprenyl-6-methoxy-1,4-benzoquinone + H2O (R08773, EC 1.14.13.-). Catalysed by 4-hydroxy-3-polyprenylbenzoate 5-hydroxylase / 2-methoxy-6-polyprenylphenol 4-hydroxylase: coq6.
- 2-Polyprenyl-6-methoxy-1,4-benzoquinone + S-Adenosyl-L-methionine <=> 2-Polyprenyl-3-methyl-6-methoxy-1,4-benzoquinone + S-Adenosyl-L-homocysteine (R08774). Catalysed by 2-methoxy-6-polyprenyl-1,4-benzoquinol methylase: coq5.
